Trehalose Degradation (SMP0063682, PW064664)

Organism: Mus musculus
Category: Metabolite Pathway / Metabolic
Propagated by homology from PW000169

Steps
1. Sodium [Intestine, Epithelial Cell] + Potassium [Blood Vessel] + Water [Intestine, Epithelial Cell] + Adenosine triphosphate [Intestine, Epithelial Cell] => Sodium [Blood Vessel] + Potassium [Intestine, Epithelial Cell] + Adenosine diphosphate [Intestine, Epithelial Cell] + Phosphate [Intestine, Epithelial Cell]; catalysed by Sodium/potassium ATPase in Cell Membrane; EC 3.6.3.9
2. Sodium => Sodium (the change is not specified)
3. Water + Trehalose => β-D-Glucose + α-D-Glucose; EC 3.2.1.28
4. β-D-Glucose => β-D-Glucose (the change is not specified)
5. Transport: β-D-Glucose + Sodium => β-D-Glucose + Sodium
6. Transport: β-D-Glucose => β-D-Glucose
7. Transport: β-D-Glucose => β-D-Glucose; transporter: Proton myo-inositol cotransporter (Slc2a13)
8. β-D-Glucose + Adenosine triphosphate => Adenosine diphosphate + β-D-Glucose 6-phosphate; EC 2.7.1.2

Linked pathways
Glycolysis (SMP0000040) via β-D-Glucose 6-phosphate

Proteins
Proton myo-inositol cotransporter (Slc2a13, Q3UHK1)

Metabolites
Adenosine diphosphate; Adenosine triphosphate; Phosphate; Potassium; Sodium; Trehalose; Water; α-D-Glucose; β-D-Glucose; β-D-Glucose 6-phosphate

Summary
Trehalose, also known as mycose or tremalose, is a sugar consisting of two 1-1 alpha bonded glucose molecules. It is produced by some plants, bacteria, fungi and invertebrates, and can be used as a source of energy, such as for flight in insects, and as a survival mechanism to avoid freezing and dehydration. After ingestion in the intestine lumen, trehalose can interact with trehalase, which exists in the brush border of the cells there. In a reaction that also requires a water molecule, it is broken. These are then transported into the epithelial cells along with a sodium ion by a sodium/glucose cotransporter, which can bring glucose up its gradient along with sodium moving down its gradient. Once inside the cell, the glucose can then be transported out of the basolateral membrane by a solute carrier family 2 facilitated glucose transporter. From there, the glucose enters the blood stream, and is transported to liver hepatocytes. Once in the liver, glucokinase can use the energy and phosphate from a molecule of ATP to form glucose-6-phosphate, which then goes on to start the process of glycolysis.

References
PMID 11404018, PMID 16141072, PMID 21183079, PMID 8575769, PMID 8575768, PMID 15489334, PMID 17283221, PMID 15743908, PMID 15648052, PMID 18034455